L-threonine biosynthesis in Hoeflea marina

Class: Amino-acid biosynthesis. Proteins placed by automatic annotation (unreviewed entries).

Sub-pathway: L-threonine from L-aspartate
Step 1 of 5: aspartate kinase (EC 2.7.2.4). Genes: DFR52_1057 (A0A317PEI4)
  L-aspartate + ATP = 4-phospho-L-aspartate + ADP [RHEA:23776]
Step 2 of 5: aspartate-semialdehyde dehydrogenase (EC 1.2.1.11). Genes: asd (DFR52_103794, A0A317PNG0)
  L-aspartate 4-semialdehyde + phosphate + NADP(+) = 4-phospho-L-aspartate + NADPH + H(+) [RHEA:24284]
Step 4 of 5: homoserine kinase (EC 2.7.1.39). Genes: thrB (DFR52_102543, A0A317PNT0)
  L-homoserine + ATP = O-phospho-L-homoserine + ADP + H(+) [RHEA:13985]
Step 5 of 5: threonine synthase (EC 4.2.3.1). Genes: DFR52_102552 (A0A317PPP3)
  O-phospho-L-homoserine + H2O = L-threonine + phosphate [RHEA:10840]

Not placed at a step:
Other members. Genes: DFR52_101436 (A0A317PWA9)
